A KEGG organism pathway
Organism: Ornithinimicrobium ciconiae (Prokaryotes > Bacteria > Actinomycetota > Ornithinimicrobium)
Projected from a reference pathway through KEGG orthologs, so not all of it need apply to this organism.

Reactions
  (S)-beta-Tyrosyl-[pcp] => (S)-3-Chloro-beta-tyrosyl-[pcp]. (S)-beta-Tyrosyl-[pcp] + FADH2 + Cl- + Oxygen + H+ <=> (S)-3-Chloro-beta-tyrosyl-[pcp] + FAD + 2 H2O (R11368, EC 1.14.19.-). Catalysed by flavin reductase: FNH13_05550.
  (R)-2-Aza-beta-tyrosyl-[pcp] => (R)-2-Aza-3-chloro-beta-tyrosyl-[pcp]. (R)-2-Aza-beta-tyrosyl-[pcp] + FADH2 + Cl- + Oxygen + H+ <=> (R)-2-Aza-3-chloro-beta-tyrosyl-[pcp] + FAD + 2 H2O (R11393, EC 1.14.19.-). Catalysed by flavin reductase: FNH13_05550.

This pathway is Biosynthesis of enediyne antibiotics - Ornithinimicrobium ciconiae.
KEGG pathway orz01059
Class: Metabolism > Metabolism of terpenoids and polyketides
